One subsystem of KBase model GCF_000969645.2, a genome-scale metabolic model of Janthinobacterium sp. B9-8: 3 reactions and 6 genes.
The model file names no subsystems; reactions are grouped by the subsystem or pathway that their identifiers have in BiGG, VMH, KEGG or MetaCyc, so a group may be only a fragment of its pathway.

- ATP + Glycerol <-> ADP + H+ + Glycerol-3-phosphate in the cytosol. ATP:glycerol 3-phosphotransferase (EC 2.7.1.30), encoded by VN23_RS07420.
- NAD + Glycerol <-> NADH + H+ + D-Glyceraldehyde in the cytosol. Glycerol:NAD+ oxidoreductase (EC 1.1.1.-, 1.1.1.1, 1.1.1.21), encoded by VN23_RS00235 and VN23_RS11160 and VN23_RS06255.
- H2O + NAD + D-Glyceraldehyde -> NADH + 2 H+ + Glycerate in the cytosol. D-Glyceraldehyde:NAD+ oxidoreductase (EC 1.2.1.3), encoded by VN23_RS14025 and VN23_RS00230.

Subsystem: Glycerolipid metabolism